A KEGG organism pathway
Organism: Halarcobacter bivalviorum (Prokaryotes > Bacteria > Campylobacterota > Halarcobacter)
The steps and any description are KEGG's general ones. This genome's genes are matched to them by orthology.

Reactions:
* L-Arginine <=> D-Arginine (R00567, EC 5.1.1.10). Catalysed by amino-acid racemase: ABIV_1077.
* L-Alanine <=> D-Alanine (R00401, EC 5.1.1.1). Catalysed by alanine racemase: alr (ABIV_0704).
* D-Alanine => D-Alanyl-D-alanine. ATP + 2 D-Alanine <=> ADP + Orthophosphate + D-Alanyl-D-alanine (R01150, EC 6.3.2.4). Catalysed by D-alanine-D-alanine ligase: ddlA (ABIV_0655), ABIV_0962.
* L-Glutamine <=> D-Glutamine (R00579, EC 5.1.1.10). Catalysed by amino-acid racemase: ABIV_1077.
* D-Glutamine => D-Glutamate. D-Glutamine + H2O <=> D-Glutamate + Ammonia (R01579, EC 3.5.1.2). Catalysed by glutaminase: glsA (ABIV_2648); phosphoribosylformylglycinamidine synthase subunit PurQ / glutaminase: purQ (ABIV_2281).
* D-Glutamate => UDP-N-acetylmuramoyl-L-alanyl-D-glutamate. ATP + UDP-N-acetylmuramoyl-L-alanine + D-Glutamate <=> ADP + Orthophosphate + UDP-N-acetylmuramoyl-L-alanyl-D-glutamate (R02783, EC 6.3.2.9). Catalysed by UDP-N-acetylmuramoylalanine--D-glutamate ligase: murD (ABIV_0365).
* L-Glutamate <=> D-Glutamate (R00260, EC 5.1.1.3). Catalysed by glutamate racemase: murI (ABIV_0285).
* L-Serine <=> D-Serine (R00589, EC 5.1.1.10). Catalysed by amino-acid racemase: ABIV_1077.
* L-Ornithine <=> D-Ornithine (R00672, EC 5.1.1.10). Catalysed by amino-acid racemase: ABIV_1077.
* D-Phenylalanine => Phenylpyruvate. D-Phenylalanine + H2O + Quinone <=> Phenylpyruvate + Ammonia + Hydroquinone (R01374, EC 1.4.5.1). Catalysed by D-amino-acid dehydrogenase: ABIV_0664.
* L-Cysteine <=> D-Cysteine (R00903, EC 5.1.1.10). Catalysed by amino-acid racemase: ABIV_1077.
* LL-2,6-Diaminoheptanedioate <=> meso-2,6-Diaminoheptanedioate (R02735, EC 5.1.1.7). Catalysed by diaminopimelate epimerase: dapF (ABIV_0136).
* meso-2,6-Diaminoheptanedioate => L-Lysine. meso-2,6-Diaminoheptanedioate <=> L-Lysine + CO2 (R00451, EC 4.1.1.20). Catalysed by diaminopimelate decarboxylase: lysA (ABIV_2269).
* L-Lysine <=> D-Lysine (R00460, EC 5.1.1.10). Catalysed by amino-acid racemase: ABIV_1077.

This pathway is D-Amino acid metabolism - Halarcobacter bivalviorum.
KEGG pathway hbv00470
Class: Metabolism > Metabolism of other amino acids
